Pathway: Arginine biosynthesis - Pseudothermotoga thermarum
KEGG pathway tta00220
Organism: Pseudothermotoga thermarum (Prokaryotes > Bacteria > Thermotogota > Pseudothermotoga)
The steps and any description are KEGG's general ones. This genome's genes are matched to them by orthology.
Only part of this genome's gene assignments is listed here.
Class: Metabolism > Amino acid metabolism

Arginine biosynthesis, ornithine => arginine (module M00844, complete in this genome)
1) Carbamoyl phosphate + L-Ornithine => L-Citrulline. Carbamoyl phosphate + L-Ornithine <=> Orthophosphate + L-Citrulline (R01398, EC 2.1.3.3). Catalysed by ornithine carbamoyltransferase: Theth_1865.
2) L-Citrulline + L-Aspartate => N-(L-Arginino)succinate. ATP + L-Citrulline + L-Aspartate <=> AMP + Diphosphate + N-(L-Arginino)succinate (R01954, EC 6.3.4.5). Catalysed by argininosuccinate synthase: Theth_1539.
3) N-(L-Arginino)succinate => L-Arginine + Fumarate. N-(L-Arginino)succinate <=> Fumarate + L-Arginine (R01086, EC 4.3.2.1). Catalysed by argininosuccinate lyase: Theth_1540.

Further reactions
  N-Acetyl-L-glutamate 5-semialdehyde => N-Acetylornithine. N-Acetylornithine + 2-Oxoglutarate <=> N-Acetyl-L-glutamate 5-semialdehyde + L-Glutamate (R02283, EC 2.6.1.11). Catalysed by acetylornithine/N-succinyldiaminopimelate aminotransferase: Theth_1544, Theth_1891.
  Ammonia => L-Glutamine. ATP + L-Glutamate + Ammonia <=> ADP + Orthophosphate + L-Glutamine (R00253, EC 6.3.1.2). Catalysed by glutamine synthetase: Theth_1726.
  L-Glutamate <=> Ammonia. L-Glutamate + NAD+ + H2O <=> 2-Oxoglutarate + Ammonia + NADH + H+ (R00243, EC 1.4.1.3). Catalysed by glutamate dehydrogenase (NAD(P)+): Theth_1343, Theth_1344.
  Ammonia <=> Carbamoyl phosphate. ATP + Ammonia + HCO3- <=> ADP + Carbamoyl phosphate + H2O (R00150, EC 2.7.2.2). Catalysed by carbamate kinase: Theth_1462.
  L-Glutamate <=> Ammonia. L-Glutamate + NADP+ + H2O <=> 2-Oxoglutarate + Ammonia + NADPH + H+ (R00248, EC 1.4.1.3). Catalysed by glutamate dehydrogenase (NAD(P)+): Theth_1343, Theth_1344.
  L-Glutamine => Ammonia. L-Glutamine + H2O <=> L-Glutamate + Ammonia (R00256, EC 3.5.1.2). Catalysed by phosphoribosylformylglycinamidine synthase subunit PurQ / glutaminase: Theth_0457.
  2-Oxoglutarate => L-Glutamate. L-Aspartate + 2-Oxoglutarate <=> Oxaloacetate + L-Glutamate (R00355, EC 2.6.1.1). Catalysed by aspartate aminotransferase: Theth_1270.

Modules complete in this genome
  Ornithine biosynthesis, glutamate => ornithine (M00028)
  Arginine biosynthesis, ornithine => arginine (M00844)
